Caffeine metabolism - Eumetopias jubatus (Steller sea lion)
KEGG pathway eju00232
Organism: Eumetopias jubatus (Steller sea lion) (Eukaryotes > Animals > Mammals > Carnivora)
Genes are placed on KEGG's reference pathway by orthology. The organism may not use every step.
Class: Metabolism > Biosynthesis of other secondary metabolites

## Reactions
- Caffeine => 1,7-Dimethylxanthine. Caffeine + NADPH + Oxygen + H+ <=> 1,7-Dimethylxanthine + NADP+ + Formaldehyde + H2O (R07939, EC 1.14.14.1). Catalysed by cytochrome P450 family 1 subfamily A2: CYP1A2 (114206434).
- 1-Methylxanthine => 1-Methyluric acid. 1-Methylxanthine + H2O + Oxygen <=> 1-Methyluric acid + Hydrogen peroxide (R07942, EC 1.17.3.2). Catalysed by xanthine dehydrogenase/oxidase: XDH (114219619).
- 1,3,7-Trimethyluric acid => 3,6,8-Trimethylallantoin. 1,3,7-Trimethyluric acid + Oxygen + 2 H2O <=> 3,6,8-Trimethylallantoin + CO2 + Hydrogen peroxide (R07981, EC 1.7.3.3). Catalysed by urate oxidase: 114208481.
- 1,7-Dimethylxanthine <=> 5-Acetylamino-6-formylamino-3-methyluracil (R07940, EC 2.3.1.5). Catalysed by arylamine N-acetyltransferase: 114224832.
- 1,7-Dimethylxanthine <=> 1-Methylxanthine (R07943, EC 1.14.14.1). Catalysed by cytochrome P450 family 1 subfamily A2: CYP1A2.
- 1,7-Dimethylxanthine <=> 1,7-Dimethyluric acid (R07945, EC 1.14.14.1). Catalysed by cytochrome P450 family 1 subfamily A2: CYP1A2.
- 1,7-Dimethylxanthine => 1,7-Dimethyluric acid. 1,7-Dimethylxanthine + Oxygen + H2O <=> 1,7-Dimethyluric acid + Hydrogen peroxide (R07977, EC 1.17.3.2). Catalysed by xanthine dehydrogenase/oxidase: XDH.
- Theobromine => 3,7-Dimethyluric acid. Theobromine + H2O + Oxygen <=> 3,7-Dimethyluric acid + Hydrogen peroxide (R07978, EC 1.17.3.2). Catalysed by xanthine dehydrogenase/oxidase: XDH.
- 7-Methylxanthine => 7-Methyluric acid. 7-Methylxanthine + Oxygen + H2O <=> 7-Methyluric acid + Hydrogen peroxide (R07979, EC 1.17.3.2). Catalysed by xanthine dehydrogenase/oxidase: XDH.
